Organism: Nitrosopumilus maritimus SCM1. Proteins placed by automatic annotation (unreviewed entries).

Sub-pathway: D-glyceraldehyde 3-phosphate from glycerone phosphate
Step 1 of 1: triose-phosphate isomerase (EC 5.3.1.1). Genes: tpiA (Nmar_0950, A9A2D5)
  D-glyceraldehyde 3-phosphate = dihydroxyacetone phosphate [RHEA:18585]

Sub-pathway: pyruvate from D-glyceraldehyde 3-phosphate
Step 2 of 5: phosphoglycerate kinase (EC 2.7.2.3). Genes: pgk (Nmar_0500, A9A1Y3)
  (2R)-3-phosphoglycerate + ATP = (2R)-3-phospho-glyceroyl phosphate + ADP [RHEA:14801]
Step 4 of 5: phosphopyruvate hydratase (EC 4.2.1.11). Genes: eno (Nmar_0317, A9A429)
  (2R)-2-phosphoglycerate = phosphoenolpyruvate + H2O [RHEA:10164]

Pathway: glycolysis (carbohydrate degradation) in Nitrosopumilus maritimus SCM1.
